Ectoine biosynthesis in Sagittula stellata E-37

Class: Amine and polyamine biosynthesis. Proteins placed by automatic annotation (unreviewed entries).

Sub-pathway: L-ectoine from L-aspartate 4-semialdehyde
Step 1 of 3: diaminobutyrate--2-oxoglutarate transaminase (EC 2.6.1.76). Genes: SSE37_14919 (A3K8R7)
  L-2,4-diaminobutanoate + 2-oxoglutarate = L-aspartate 4-semialdehyde + L-glutamate [RHEA:11160]
Step 2 of 3: diaminobutyrate acetyltransferase (EC 2.3.1.178). Genes: ectA (SSE37_14924, A3K8R8)
  L-2,4-diaminobutanoate + acetyl-CoA = (2S)-4-acetamido-2-aminobutanoate + CoA + H(+) [RHEA:16901]
Step 3 of 3: ectoine synthase (EC 4.2.1.108). Genes: ectC (SSE37_14914, A3K8R6)
  (2S)-4-acetamido-2-aminobutanoate = L-ectoine + H2O [RHEA:17281]
